A KEGG organism pathway
Organism: Sphaerotilus sulfidivorans (Prokaryotes > Bacteria > Betaproteobacteria > Sphaerotilus)
Projected from a reference pathway through KEGG orthologs, so not all of it need apply to this organism.

[Reaction sequence 1 (genes listed for only part of it)]
1. Phenylacetic acid => Phenylacetyl-CoA. ATP + Phenylacetic acid + CoA <=> AMP + Diphosphate + Phenylacetyl-CoA (R02539, EC 6.2.1.30). Catalysed by phenylacetate-CoA ligase: paaF (EWH46_09455).
2. Phenylacetyl-CoA => 2-(1,2-Epoxy-1,2-dihydrophenyl)acetyl-CoA. Phenylacetyl-CoA + Oxygen + NADPH + H+ <=> 2-(1,2-Epoxy-1,2-dihydrophenyl)acetyl-CoA + H2O + NADP+ (R09838, EC 1.14.13.149). Catalysed by ring-1,2-phenylacetyl-CoA epoxidase subunit PaaA: EWH46_09450; ring-1,2-phenylacetyl-CoA epoxidase subunit PaaB: EWH46_09445; ring-1,2-phenylacetyl-CoA epoxidase subunit PaaC: paaI (EWH46_09440); ring-1,2-phenylacetyl-CoA epoxidase subunit PaaD: paaJ (EWH46_09435); ring-1,2-phenylacetyl-CoA epoxidase subunit PaaE: paaK (EWH46_09430).
3. 2-(1,2-Epoxy-1,2-dihydrophenyl)acetyl-CoA <=> 2-Oxepin-2(3H)-ylideneacetyl-CoA (R09837, EC 5.3.3.18). Catalysed by 2-(1,2-epoxy-1,2-dihydrophenyl)acetyl-CoA isomerase: EWH46_09465.
4. 2-Oxepin-2(3H)-ylideneacetyl-CoA => 3-Oxo-5,6-dehydrosuberyl-CoA semialdehyde. 2-Oxepin-2(3H)-ylideneacetyl-CoA + H2O <=> 3-Oxo-5,6-dehydrosuberyl-CoA semialdehyde (R09836, EC 3.3.2.12). Catalysed by oxepin-CoA hydrolase / 3-oxo-5,6-dehydrosuberyl-CoA semialdehyde dehydrogenase: paaZ (EWH46_09415).
5. 3-Oxo-5,6-dehydrosuberyl-CoA semialdehyde => 3-Oxo-5,6-dehydrosuberyl-CoA. 3-Oxo-5,6-dehydrosuberyl-CoA semialdehyde + NADP+ + H2O <=> 3-Oxo-5,6-dehydrosuberyl-CoA + NADPH + H+ (R09820, EC 1.2.1.91). Catalysed by oxepin-CoA hydrolase / 3-oxo-5,6-dehydrosuberyl-CoA semialdehyde dehydrogenase: paaZ.
6. 3-Oxo-5,6-dehydrosuberyl-CoA => 5-Carboxy-2-pentenoyl-CoA. 3-Oxo-5,6-dehydrosuberyl-CoA + CoA <=> 5-Carboxy-2-pentenoyl-CoA + Acetyl-CoA (R09839, EC 2.3.1.223). Catalysed by 2-(1,2-epoxy-1,2-dihydrophenyl)acetyl-CoA isomerase: EWH46_09465.
7. 5-Carboxy-2-pentenoyl-CoA => (3S)-3-Hydroxyadipyl-CoA. 5-Carboxy-2-pentenoyl-CoA + H2O <=> (3S)-3-Hydroxyadipyl-CoA (R06942, EC 4.2.1.17). Catalysed by enoyl-CoA hydratase: EWH46_01130, EWH46_19535.
8. (3S)-3-Hydroxyadipyl-CoA => 3-Oxoadipyl-CoA. (3S)-3-Hydroxyadipyl-CoA + NAD+ <=> 3-Oxoadipyl-CoA + NADH + H+ (R06941, EC 1.1.1.157). Catalysed by 3-hydroxybutyryl-CoA dehydrogenase: EWH46_02050, EWH46_00475.
9. 3-Oxoadipyl-CoA => Succinyl-CoA. Reaction R00829. No gene is listed for this step.

[Further reactions]
* trans-3-Hydroxycinnamate => trans-2,3-Dihydroxycinnamate. trans-3-Hydroxycinnamate + Oxygen + NADH + H+ <=> trans-2,3-Dihydroxycinnamate + H2O + NAD+ (R06787, EC 1.14.13.127). Catalysed by 3-(3-hydroxy-phenyl)propionate hydroxylase: EWH46_18960.
* 3-(3-Hydroxyphenyl)propanoic acid => 3-(2,3-Dihydroxyphenyl)propanoate. 3-(3-Hydroxyphenyl)propanoic acid + Oxygen + NADH + H+ <=> 3-(2,3-Dihydroxyphenyl)propanoate + H2O + NAD+ (R06786, EC 1.14.13.127). Catalysed by 3-(3-hydroxy-phenyl)propionate hydroxylase: EWH46_18960.
* Phenylacetyl-CoA => Phenylacetic acid. Phenylacetyl-CoA + H2O <=> Phenylacetic acid + CoA (R09840, EC 3.1.2.-). Catalysed by acyl-CoA thioesterase: paaI (EWH46_09460).
* Phenylpyruvate <=> L-Phenylalanine. L-Phenylalanine + 2-Oxoglutarate <=> Phenylpyruvate + L-Glutamate (R00694, EC 2.6.1.57, 2.6.1.9). Catalysed by histidinol-phosphate aminotransferase: EWH46_12380, EWH46_12495; aromatic-amino-acid transaminase: EWH46_13445, EWH46_12880.
* D-Phenylalanine => Phenylpyruvate. D-Phenylalanine + H2O + Quinone <=> Phenylpyruvate + Ammonia + Hydroquinone (R01374, EC 1.4.5.1). Catalysed by D-amino-acid dehydrogenase: EWH46_12780.
* Phenylpyruvate => 2-Hydroxyphenylacetate. Phenylpyruvate + Oxygen <=> 2-Hydroxyphenylacetate + CO2 (R01372, EC 1.13.11.27). Catalysed by 4-hydroxyphenylpyruvate dioxygenase: hppD (EWH46_19900).
* L-Phenylalanine => 2-Phenylacetamide. L-Phenylalanine + Oxygen <=> 2-Phenylacetamide + CO2 (R00698, EC 1.11.1.21). Catalysed by catalase-peroxidase: katG (EWH46_15140).
* L-Phenylalanine => Phenethylamine. L-Phenylalanine <=> Phenethylamine + CO2 (R00699, EC 4.1.1.28). Catalysed by aromatic-L-amino-acid/L-tryptophan decarboxylase: EWH46_03670.

The pathway described above: Phenylalanine metabolism - Sphaerotilus sulfidivorans
KEGG pathway snn00360
Class: Metabolism > Amino acid metabolism
